Organism: Amborella trichopoda
Source: MapMan bin assignment (PLAZA 5.0)

Genes assigned to this bin (1):
- ATR0217G009

MapMan bin: Cell cycle organisation > mitosis and meiosis > sister chromatid separation > spindle assembly checkpoint machinery > mitotic checkpoint kinase (BUB1)
Identifier: 13.3.4.5.1
Parent bin: Cell cycle organisation > mitosis and meiosis > sister chromatid separation > spindle assembly checkpoint machinery
